MapMan bin: Nutrient uptake > phosphorus assimilation > phosphate homeostasis
Species: Zostera marina
Database: MapMan bin assignment (PLAZA 5.0)
Identifier: 25.3.3
Parent bin: Nutrient uptake > phosphorus assimilation
Child terms with annotated genes: Nutrient uptake > phosphorus assimilation > phosphate homeostasis > E2 ubiquitin-conjugating protein (PHO2) (2); Nutrient uptake > phosphorus assimilation > phosphate homeostasis > E3 ubiquitin ligase (NLA) (4)

Nutrient uptake > phosphorus assimilation > phosphate homeostasis > E2 ubiquitin-conjugating protein (PHO2) (2):
Zosma04g08490, Zosma01g22290

Nutrient uptake > phosphorus assimilation > phosphate homeostasis > E3 ubiquitin ligase (NLA) (4):
- Zosma04g06290
- Zosma557g00060
- Zosma1316g00010
- Zosma02g02980
